UMP biosynthesis via salvage pathway in Acinetobacter wuhouensis

Class: Pyrimidine metabolism. Proteins placed by automatic annotation (unreviewed entries).

Sub-pathway: UMP from uracil
Step 1 of 1: uracil phosphoribosyltransferase (EC 2.4.2.9). Genes: upp (EXU28_17810, A0A385C2E2)
  UMP + diphosphate = 5-phospho-alpha-D-ribose 1-diphosphate + uracil [RHEA:13017]
